Organism: Apostichopus japonicus. Proteins placed by automatic annotation (unreviewed entries).

Member: aminocarboxymuconate-semialdehyde decarboxylase (EC 4.1.1.45). Genes: BSL78_25483 (A0A2G8JPL2), BSL78_00644 (A0A2G8LQE3)
  (2Z,4Z)-2-amino-3-carboxymuconate 6-semialdehyde + H(+) = 2-aminomuconate 6-semialdehyde + CO2 [RHEA:16557]

Pathway: quinolate metabolism (secondary metabolite metabolism) in Apostichopus japonicus.
